Proline degradation in Spirosoma linguale DSM 74

Genome GCA_000024525.1 (Bacteroidota); 2 of 2 orthologous groups present.

- AdhE, Succinate-semialdehyde dehydrogenase (COG1012; EC 1.2.1.16): Slin_0798 (ADB36861.1, 540 aa), Slin_1008 (ADB37059.1, 536 aa), Slin_1742 (ADB37787.1, 476 aa), Slin_2333 (ADB38354.1, 504 aa), Slin_3069 (ADB39080.1, 508 aa), Slin_4408 (ADB40389.1, 457 aa), Slin_5523 (ADB41489.1, 543 aa)
  (1) succinate semialdehyde + NADP(+) + H2O = succinate + NADPH + 2 H(+). (2) succinate semialdehyde + NAD(+) + H2O = succinate + NADH + 2 H(+)
- PutA, Proline dehydrogenase (COG0506; EC 1.5.5.2): Slin_5730 (ADB41695.1, 363 aa)
  L-proline + a quinone = (S)-1-pyrroline-5-carboxylate + a quinol + H(+)
